Geraniol degradation in Enemella dayhoffiae
Subsystem of 2016507.3 (emmamglass/ProbioticsAndWomensHealth), a genome-scale metabolic model of Enemella dayhoffiae. It holds 5 reactions and 10 genes.
The model file names no subsystems; reactions are grouped by the subsystem or pathway that their identifiers have in BiGG, VMH, KEGG or MetaCyc, so a group may be only a fragment of its pathway.
Gene identifiers with a prefix, such as micb:MicB006_5692, appear to be sequence matches in KEGG and can belong to other species.

- (2E)-5-Methylhexa-2,4-dienoyl-CoA + H2O <=> 3-Hydroxy-5-methylhex-4-enoyl-CoA in the cytosol. 3-hydroxy-5-methylhex-4-enoyl-CoA hydro-lyase (EC 4.2.1.-, 4.2.1.17), encoded by micb:MicB006_5692 or mmar:MODMU_5083 or fri:FraEuI1c_5305 or pmad:BAY61_16160 or puv:PUV_07640 or sna:Snas_1504 or aez:C3E78_14070.
- NAD + 3-Hydroxy-5-methylhex-4-enoyl-CoA <=> 5-Methyl-3-oxo-4-hexenoyl-CoA + NADH + H+ in the cytosol. 3-hydroxy-5-methylhex-4-enoyl-CoA:NAD+ oxidoreductase (EC 1.1.1.35), encoded by puv:PUV_07640.
- CoA + 5-Methyl-3-oxo-4-hexenoyl-CoA <=> Acetyl-CoA + Dimethylacryloyl-CoA in the cytosol. 3-methylcrotonyl-CoA:acetyl-CoA C-acyltransferase (EC 2.3.1.-, 2.3.1.16), encoded by jte:ASJ30_13460 or mph:MLP_23090.
- 7-Methyl-3-oxo-6-octenoyl-CoA + CoA <=> 5-Methylhex-4-enoyl-CoA + Acetyl-CoA in the cytosol. 7-methyl-3-oxo-6-octenoyl-CoA:acetyl-CoA C-acyltransferase (EC 2.3.1.-, 2.3.1.16), encoded by jte:ASJ30_13460 or mph:MLP_23090.
- 3-Hydroxy-3-(4-methylpent-3-en-1-yl)glutaryl-CoA <=> 7-Methyl-3-oxo-6-octenoyl-CoA + Acetate in the cytosol. 3-Hydroxy-3-(4-Methylpent-3-En-1-Yl)Glutaryl-Coa Acetate-Lyase (7-Methyl-3-Oxooct-6-Enoyl-Coa-Forming) (EC 4.1.3.26, 4.1.3.4), encoded by mik:FOE78_15470.